Chromatin organisation > post-translational histone modification > histone acetylation > NuA4 histone acetyltransferase complex > TINTIN module
Magnolia biondii, MapMan bin assignment (PLAZA 5.0)

Identifier: 12.3.1.1.3
Parent bin: Chromatin organisation > post-translational histone modification > histone acetylation > NuA4 histone acetyltransferase complex
Child terms with annotated genes: Chromatin organisation > post-translational histone modification > histone acetylation > NuA4 histone acetyltransferase complex > TINTIN module > component EAF7 (1)

Chromatin organisation > post-translational histone modification > histone acetylation > NuA4 histone acetyltransferase complex > TINTIN module > component EAF7 (1):
MBI16_g10268_MAGBIO
